Pathway: Linoleic acid metabolism - Momordica charantia (bitter melon)
KEGG pathway mcha00591
Organism: Momordica charantia (bitter melon) (Eukaryotes > Plants > Eudicots > Cucumber family)
Projected from a reference pathway through KEGG orthologs, so not all of it need apply to this organism.
Class: Metabolism > Lipid metabolism

Reactions
- Phosphatidylcholine => Linoleate. Phosphatidylcholine + H2O <=> 1-Acyl-sn-glycero-3-phosphocholine + Linoleate (R07064, EC 3.1.1.4). Catalysed by secretory phospholipase A2: PLA2-ALPHA (111007165); TAG lipase / steryl ester hydrolase / phospholipase A2 / LPA acyltransferase: 111021312.
- Linoleate => (9Z,11E)-(13S)-13-Hydroperoxyoctadeca-9,11-dienoic acid. Linoleate + Oxygen <=> (9Z,11E)-(13S)-13-Hydroperoxyoctadeca-9,11-dienoic acid (R03626, EC 1.13.11.12). Catalysed by lipoxygenase: 111013426, 111017305, 111017309, 111017327, 111017337, 111019373, LOX6 (111019743), 111021194, 111021205, 111021206, 111021225.
- Linoleate => 9(S)-HPODE. Linoleate + Oxygen <=> 9(S)-HPODE (R07057, EC 1.13.11.58). Catalysed by linoleate 9S-lipoxygenase: 111009757, 111018834, 111018836, 111018837, 111018853, 111018861, 111018866, 111018876.
